L-isoleucine biosynthesis I (from threonine)

Organism: Zea mays Ky21
Source: MaizeGDB_E2P2_Ky21 E2P2 pathway table (computationally predicted pathway/genome database)

Identifier: ILEUSYN-PWY
Pathway class: L-isoleucine Biosynthesis
Linked pathways: L-threonine -> L-threonine biosynthesis
Evidence in the reference record: experimental

Summary (from the reference record of this pathway):
All three branched-chain amino acids, leucine, isoleucine and valine, are essential amino acids, which human and animals must obtain from their diet. The biosynthesis pathways in plants are largely inferred from microbial pathways. Valine and leucine are both derived from pyruvate. Their biosynthesis shares the same initial steps. On the other hand, isoleucine is derived from threonine. However, the isoleucine biosynthesis pathway is almost parallel to valine biosynthesis, except for its first step which involves a threonine deaminase. These two pathways share four common enzymes, each enzyme has dual substrate specificity. Many steps in the branched-chain amino acid biosynthesis pathways are commercially significant targets for herbicides. They include threonine deaminase, acetolactate synthase, and ketol-acid reductoisomerase. This pathway occurs in plastids.

Steps:
1. L-threonine => (Z)-2-aminobutenoate + H2O (RXN-15122)
   no enzyme is linked to this step in the database
2. (Z)-2-aminobutenoate => 2-iminobutanoate (RXN-15121; spontaneous)
3. 2-iminobutanoate + H2O => 2-oxobutanoate + ammonium (EC 3.5.99.10; RXN-15123; spontaneous)
   enzyme: 2-iminobutanoate/2-iminopropanoate deaminase, encoded by Zm00031ab336030
   follows step 1
4. H+ + pyruvate + 2-oxobutanoate => (S)-2-aceto-2-hydroxybutanoate + CO2 (EC 2.2.1.6; ACETOOHBUTSYN-RXN)
   enzyme: acetolactate synthase, encoded by Zm00031ab116410, Zm00031ab187610, Zm00031ab191290, Zm00031ab251980, Zm00031ab257220
   follows step 1
5. H+ + (S)-2-aceto-2-hydroxybutanoate + NADPH => (R)-2,3-dihydroxy-3-methylpentanoate + NADP+ (EC 1.1.1.86; ACETOOHBUTREDUCTOISOM-RXN)
   enzyme: ketol-acid reductoisomerase (NADP(+)), encoded by Zm00031ab160430, Zm00031ab164090, Zm00031ab358000
6. (R)-2,3-dihydroxy-3-methylpentanoate => (3S)-3-methyl-2-oxopentanoate + H2O (EC 4.2.1.9; DIHYDROXYMETVALDEHYDRAT-RXN)
   enzyme: dihydroxy-acid dehydratase, encoded by Zm00031ab040740, Zm00031ab182400
7. L-glutamate + (3S)-3-methyl-2-oxopentanoate => L-isoleucine + 2-oxoglutarate (EC 2.6.1.42; BRANCHED-CHAINAMINOTRANSFERILEU-RXN)
   enzyme: branched-chain-amino-acid transaminase, encoded by Zm00031ab009940, Zm00031ab018180, Zm00031ab023510, Zm00031ab076860, Zm00031ab420910

Genes (16): Zm00031ab336030, Zm00031ab116410, Zm00031ab187610, Zm00031ab191290, Zm00031ab251980, Zm00031ab257220, Zm00031ab160430, Zm00031ab164090, Zm00031ab358000, Zm00031ab040740, Zm00031ab182400, Zm00031ab009940, Zm00031ab018180, Zm00031ab023510, Zm00031ab076860, Zm00031ab420910
